Pathway: Phosphotransferase system (PTS) - Desulfomonile tiedjei
KEGG pathway dti02060
Organism: Desulfomonile tiedjei (Prokaryotes > Bacteria > Thermodesulfobacteriota > Desulfomonile)
Projected from a reference pathway through KEGG orthologs, so not all of it need apply to this organism.
Class: Environmental Information Processing > Membrane transport

The phosphoenolpyruvate (PEP)-dependent phosphotransferase system (PTS) is a major mechanism used by bacteria for uptake of carbohydrates, particularly hexoses, hexitols, and disaccharides, where the source of energy is from PEP. The PTS consists of two general components, enzyme I (EI) and histidine phosphocarrier protein (HPr), and of membrane-bound sugar specific permeases (enzymes II). Each enzyme II (EII) complex consists of one or two hydrophobic integral membrane domains (domains C and D) and two hydrophilic domains (domains A and B). EII complexes may exist as distinct proteins or as a single multidomain protein. The PTS catalyzes the uptake of carbohydrates and their conversion into their respective phosphoesters during transport. There are four successive phosphoryl transfers in the PTS. Initial autophosphorylation of EI, using PEP as a substrate, is followed by transfer of the phosphoryl group from EI to HPr. EIIA catalyzes the self-phosphoryl transfer from HPr after which the phosphoryl group is transferred to histidine or cysteine residues of EIIB. The sugar is transported through the membrane-bound EIIC and is phosphorylated by the appropriate sugar-specific EIIB.

## Interactions and regulation (reference wiring, genes placed by orthology)
  Key: -> activation, -| inhibition, => induced expression, =| repressed expression, --- binding, -+- dissociation, ..> indirect effect, -/- lost interaction, ... state change.
  Desti_4042 [ptsI] -> Desti_4043 [ptsH] (phosphorylation)
  Desti_4043 [ptsH] -> the complex of Desti_4044 [manZ] + Desti_1143 [manXa] (phosphorylation)
  The complex of Desti_4044 [manZ] + Desti_1143 [manXa] is linked to D-Mannose 6-phosphate (relation type not given)
  D-Mannose is linked to the complex of Desti_4044 [manZ] + Desti_1143 [manXa] (relation type not given)
  Nitrogen is linked to Desti_5537 [ptsN] (relation type not given)

## Genes
  Desti_4042: phosphoenolpyruvate--protein phosphotransferase [K08483; EC 2.7.3.9]
  Desti_4043: phosphotransferase system HPr (HPr) family protein [K02784]
  Desti_1143: phosphotransferase system, mannose/fructose-specific component IIA [K02793; EC 2.7.1.191]
  Desti_4044: phosphotransferase system, mannose/fructose/N-acetylgalactosamine-specific component IID [K02796]
  Desti_5537: phosphotransferase system mannitol/fructose-specifc IIA component (Ntr-type) [K02806; EC 2.7.1.-]

## Compounds on the reference map, across all species
Pyruvate; D-Glucose; Ascorbate; Phosphoenolpyruvate; Sucrose; D-Glucose 6-phosphate; D-Fructose; N-Acetyl-D-glucosamine; D-Mannose; Cellobiose; Maltose; Lactose; D-Mannose 6-phosphate; D-Glucosamine; D-Glucosamine 6-phosphate; N-Acetyl-D-glucosamine 6-phosphate; Mannitol; D-Mannitol 1-phosphate; alpha,alpha'-Trehalose 6-phosphate; Nitrogen; D-Sorbitol; beta-D-Glucoside; alpha,alpha-Trehalose; D-Fructose 1-phosphate; Sorbitol 6-phosphate; N-Acetyl-D-galactosamine; Phospho-beta-D-glucoside; Salicin; Sorbose; Galactitol; D-Galactosamine; N-Acetylmuramate; Sorbose 1-phosphate; Lactose 6'-phosphate; Maltose 6-phosphate; Arbutin; Arbutin 6-phosphate; Salicin 6-phosphate; Galactitol 1-phosphate; N-Acetyl-D-galactosamine 6-phosphate; D-Galactosamine 6-phosphate; 2-O-(alpha-D-Mannosyl)-D-glycerate; L-Ascorbate 6-phosphate; Sucrose 6-phosphate; N-Acetylmuramic acid 6-phosphate; 2-O-(6-Phospho-alpha-mannosyl)-D-glycerate
